L-leucine degradation in Bondarzewia mesenterica

Class: Amino-acid degradation. Proteins placed by automatic annotation (unreviewed entries).

Sub-pathway: (S)-3-hydroxy-3-methylglutaryl-CoA from 3-isovaleryl-CoA
Step 2 of 3: methylcrotonoyl-CoA carboxylase (EC 6.4.1.4). Genes: EW146_g4166 (A0A4S4LXJ4), EW146_g10264 (A0A4V3XC09)
  3-methylbut-2-enoyl-CoA + hydrogencarbonate + ATP = 3-methyl-(2E)-glutaconyl-CoA + ADP + phosphate + H(+) [RHEA:13589]
